Organism: Daphoenositta chrysoptera. Proteins placed by automatic annotation (unreviewed entries).

Member: deoxyhypusine monooxygenase (EC 1.14.99.29). Genes: Dohh (DAPCHR_R09252, A0A7K6FLP4)
  [eIF5A protein]-deoxyhypusine + AH2 + O2 = [eIF5A protein]-hypusine + A + H2O [RHEA:14101]

Pathway: eIF5A hypusination (protein modification) in Daphoenositta chrysoptera.
